Bacterial chemotaxis - Sinorhizobium sojae
KEGG pathway esj02030
Organism: Sinorhizobium sojae (Prokaryotes > Bacteria > Alphaproteobacteria > Sinorhizobium)
The steps and any description are KEGG's general ones. This genome's genes are matched to them by orthology.
Class: Cellular Processes > Cell motility

Interactions and regulation (reference wiring, genes placed by orthology)
  Key: -> activation, -| inhibition, => induced expression, =| repressed expression, --- binding, -+- dissociation, ..> indirect effect, -/- lost interaction, ... state change.
  SJ05684_c02310 [cheA]/SJ05684_b45190 [cheA] -> SJ05684_c02300 [cheY]/SJ05684_c02350 [cheY]/SJ05684_c27310 [cheY]; SJ05684_b45180 [cheB] group (SJ05684_b45180 [cheB], SJ05684_c02340 [cheB], SJ05684_c06950 [cheBR], SJ05684_b56290 [cheBR]) (phosphorylation)
  SJ05684_b45180 [cheB] group -> SJ05684_c18440 [mcp] group (SJ05684_c18440 [mcp], SJ05684_c02280 [mcp], SJ05684_c03020 [mcp], SJ05684_b44970 [mcp], SJ05684_b45200 [mcp], SJ05684_c22350 [mcp], SJ05684_c30890 [mcp], SJ05684_b56590 [mcp], SJ05684_b41640 [mcp], SJ05684_b57100 [mcp], SJ05684_c00510 [mcp], SJ05684_c09160 [mcp], SJ05684_c09210 [mcp], SJ05684_b50470 [mcp], SJ05684_c17870 [mcp]) (demethylation, inhibition)
  SJ05684_c18440 [mcp] group -> the complex of SJ05684_c22340 [cheW] group (SJ05684_c22340 [cheW], SJ05684_b45210 [cheW], SJ05684_c02320 [cheW], SJ05684_c30880 [cheW]) + SJ05684_c02310 [cheA]/SJ05684_b45190 [cheA]
  SJ05684_c02300 [cheY]/SJ05684_c02350 [cheY]/SJ05684_c27310 [cheY] ..> the complex of SJ05684_c02440 [fliN] + SJ05684_c02450 [fliM] + SJ05684_c02430 [fliG]
  the complex of SJ05684_c02440 [fliN] + SJ05684_c02450 [fliM] + SJ05684_c02430 [fliG] ..> the complex of SJ05684_c02460 [motA] + SJ05684_c02660 [motB]/SJ05684_c27980 [motB]
  SJ05684_c02360 [cheD] -> SJ05684_c18440 [mcp] group
  SJ05684_b45220 [cheR] group (SJ05684_b45220 [cheR], SJ05684_c02330 [cheR], SJ05684_c06950 [cheBR], SJ05684_b56290 [cheBR]) -> SJ05684_c18440 [mcp] group (methylation, inhibition)
  SJ05684_c02290 [cheX] -| SJ05684_c02300 [cheY]/SJ05684_c02350 [cheY]/SJ05684_c27310 [cheY] (dephosphorylation)
  SJ05684_c02440 [fliN] -| SJ05684_c02300 [cheY]/SJ05684_c02350 [cheY]/SJ05684_c27310 [cheY] (dephosphorylation)
  D-Ribose -> SJ05684_b54170 [rbsB] group (SJ05684_b54170 [rbsB], SJ05684_b48460 [rbsB], SJ05684_b56030 [rbsB], SJ05684_c33880 [rbsB], SJ05684_b42540 [rbsB], SJ05684_b50300 [rbsB], SJ05684_c19560 [rbsB], SJ05684_c11290 [rbsB])
  Dipeptide -> SJ05684_c03270 [dppA]

Genes
  SJ05684_c18440: Methyl-accepting chemotaxis protein I (serine chemoreceptor protein) [K03406]
  SJ05684_c02280: Methyl-accepting chemotaxis protein [K03406]
  SJ05684_c03020: Methyl-accepting chemotaxis protein [K03406]
  SJ05684_b44970: Methyl-accepting chemotaxis protein [K03406]
  SJ05684_b45200: hypothetical protein [K03406]
  SJ05684_c22350: Methyl-accepting chemotaxis protein [K03406]
  SJ05684_c30890: Methyl-accepting chemotaxis protein [K03406]
  SJ05684_b56590: Methyl-accepting chemotaxis protein [K03406]
  SJ05684_b41640: Methyl-accepting chemotaxis protein [K03406]
  SJ05684_b57100: Methyl-accepting chemotaxis protein [K03406]
  SJ05684_c00510: Methyl-accepting chemotaxis protein [K03406]
  SJ05684_c09160: Methyl-accepting chemotaxis protein I (serine chemoreceptor protein) [K03406]
  SJ05684_c09210: Methyl-accepting chemotaxis protein [K03406]
  SJ05684_b50470: Methyl-accepting chemotaxis protein [K03406]
  SJ05684_c17870: Methyl-accepting chemotaxis protein [K03406]
  SJ05684_b54170: Ribose ABC transporter, periplasmic ribose-binding protein RbsB [K10439]
  SJ05684_b48460: hypothetical protein [K10439]
  SJ05684_b56030: ABC transporter, substrate binding protein [K10439]
  SJ05684_c33880: periplasmic ribose-binding protein, sugar ABC transporter [K10439]
  SJ05684_b42540: Ribose ABC transporter, periplasmic ribose-binding protein RbsB [K10439]
  SJ05684_b50300: Ribose ABC transporter, periplasmic ribose-binding protein [K10439]
  SJ05684_c19560: putative fucose ABC transporter, substrate-binding component [K10439]
  SJ05684_c11290: Ribose ABC transport system, periplasmic ribose-binding protein RbsB [K10439]
  SJ05684_c03270: Dipeptide-binding ABC transporter, periplasmic substrate-binding component [K12368]
  SJ05684_c02310: Signal transduction histidine kinase CheA [K03407; EC 2.7.13.3]
  SJ05684_b45190: Signal transduction histidine kinase CheA [K03407; EC 2.7.13.3]
  SJ05684_c22340: Positive regulator of CheA protein activity (CheW) [K03408]
  SJ05684_b45210: Chemotaxis signal transduction protein [K03408]
  SJ05684_c02320: Positive regulator of CheA protein activity (CheW) [K03408]
  SJ05684_c30880: Positive regulator of CheA protein activity (CheW) [K03408]
  SJ05684_c02300: Chemotaxis regulator - transmits chemoreceptor signals to flagelllar motor components CheY [K03413]
  SJ05684_c02350: Chemotaxis regulator - transmits chemoreceptor signals to flagelllar motor components CheY [K03413]
  SJ05684_c27310: hypothetical protein [K03413]
  SJ05684_c02290: CheX protein [K03409]
  SJ05684_b45180: Chemotaxis response regulator protein-glutamate methylesterase CheB [K03412; EC 3.1.1.61, 3.5.1.44]
  SJ05684_c02340: Chemotaxis response regulator protein-glutamate methylesterase CheB [K03412; EC 3.1.1.61, 3.5.1.44]
  SJ05684_c06950: Chemotaxis protein methyltransferase CheR [K13924; EC 2.1.1.80, 3.1.1.61]
  SJ05684_b56290: Chemotaxis protein methyltransferase CheR [K13924; EC 2.1.1.80, 3.1.1.61]
  SJ05684_c02360: Chemotaxis protein CheD [K03411; EC 3.5.1.44]
  SJ05684_b45220: Chemotaxis protein methyltransferase CheR [K00575; EC 2.1.1.80]
  SJ05684_c02330: Chemotaxis protein methyltransferase CheR [K00575; EC 2.1.1.80]
  SJ05684_c02430: Flagellar motor switch protein FliG [K02410]
  SJ05684_c02450: Flagellar motor switch protein FliM [K02416]
  SJ05684_c02440: Flagellar motor switch protein FliN [K02417]
  SJ05684_c02460: Flagellar motor rotation protein MotA [K02556]
  SJ05684_c02660: Flagellar motor rotation protein MotB [K02557]
  SJ05684_c27980: Flagellar motor rotation protein MotB [K02557]
